Organism: Oropetium thomaeum
Source: MapMan bin assignment (PLAZA 5.0)

Genes assigned to this bin (2):
- Ot_Chr6_gn36728
- Ot_Chr1_gn30549

MapMan bin: Protein biosynthesis > ribosome biogenesis > small ribosomal subunit (SSU) > SSU proteome > component RPS27
Identifier: 17.1.3.1.28
Parent bin: Protein biosynthesis > ribosome biogenesis > small ribosomal subunit (SSU) > SSU proteome
